Peptidoglycan biosynthesis in Candidatus Protofrankia californiensis

Class: Cell wall biogenesis. Proteins placed by automatic annotation (unreviewed entries).

Member: D-alanine--D-alanine ligase (EC 6.3.2.4). Genes: ddl (FDG2_5421, A0A1C3PD38)
  2 D-alanine + ATP = D-alanyl-D-alanine + ADP + phosphate + H(+) [RHEA:11224]
Member: UDP-N-acetylmuramate dehydrogenase (EC 1.3.1.98). Genes: murB2 (FDG2_4081, A0A1C3P346)
  UDP-N-acetyl-alpha-D-muramate + NADP(+) = UDP-N-acetyl-3-O-(1-carboxyvinyl)-alpha-D-glucosamine + NADPH + H(+) [RHEA:12248]
Member: UDP-N-acetylglucosamine 1-carboxyvinyltransferase (EC 2.5.1.7). Genes: murA (FDG2_5638, A0A1C3PET8)
  phosphoenolpyruvate + UDP-N-acetyl-alpha-D-glucosamine = UDP-N-acetyl-3-O-(1-carboxyvinyl)-alpha-D-glucosamine + phosphate [RHEA:18681]
Member: UDP-N-acetylmuramate--L-alanine ligase (EC 6.3.2.8). Genes: murC1 (FDG2_4677, A0A1C3P7L2), murC3 (FDG2_4678, A0A1C3P801)
  UDP-N-acetyl-alpha-D-muramate + L-alanine + ATP = UDP-N-acetyl-alpha-D-muramoyl-L-alanine + ADP + phosphate + H(+) [RHEA:23372]
Member: UDP-N-acetylmuramoyl-L-alanyl-D-glutamate--2,6-diaminopimelate ligase (EC 6.3.2.13). Genes: murE (FDG2_4694, A0A1C3P7P6)
  UDP-N-acetyl-alpha-D-muramoyl-L-alanyl-D-glutamate + meso-2,6-diaminopimelate + ATP = UDP-N-acetyl-alpha-D-muramoyl-L-alanyl-gamma-D-glutamyl-meso-2,6-diaminopimelate + ADP + phosphate + H(+) [RHEA:23676]
Member: UDP-N-acetylmuramoyl-tripeptide--D-alanyl-D-alanine ligase (EC 6.3.2.10). Genes: murF (FDG2_4693, A0A1C3P7P8)
  D-alanyl-D-alanine + UDP-N-acetyl-alpha-D-muramoyl-L-alanyl-gamma-D-glutamyl-meso-2,6-diaminopimelate + ATP = UDP-N-acetyl-alpha-D-muramoyl-L-alanyl-gamma-D-glutamyl-meso-2,6-diaminopimeloyl-D-alanyl-D-alanine + ADP + phosphate + H(+) [RHEA:28374]
Member: phospho-N-acetylmuramoyl-pentapeptide-transferase (EC 2.7.8.13). Genes: mraY (FDG2_4692, A0A1C3P7J5)
  UDP-N-acetyl-alpha-D-muramoyl-L-alanyl-gamma-D-glutamyl-meso-2,6-diaminopimeloyl-D-alanyl-D-alanine + di-trans,octa-cis-undecaprenyl phosphate = di-trans,octa-cis-undecaprenyl diphospho-N-acetyl-alpha-D-muramoyl-L-alanyl-D-glutamyl-meso-2,6-diaminopimeloyl-D-alanyl-D-alanine + UMP [RHEA:28386]
Member: undecaprenyldiphospho-muramoylpentapeptide beta-N-acetylglucosaminyltransferase (EC 2.4.1.227). Genes: murG (FDG2_4679, A0A1C3P7M2)
  di-trans,octa-cis-undecaprenyl diphospho-N-acetyl-alpha-D-muramoyl-L-alanyl-D-glutamyl-meso-2,6-diaminopimeloyl-D-alanyl-D-alanine + UDP-N-acetyl-alpha-D-glucosamine = di-trans,octa-cis-undecaprenyl diphospho-[N-acetyl-alpha-D-glucosaminyl-(1->4)]-N-acetyl-alpha-D-muramoyl-L-alanyl-D-glutamyl-meso-2,6-diaminopimeloyl-D-alanyl-D-alanine + UDP + H(+) [RHEA:31227]
Member: lipid II isoglutaminyl synthase (glutamine-hydrolyzing) (EC 6.3.5.13); glutaminase (EC 3.5.1.2). Genes: gatD (FDG2_6304, A0A1C3PGN8)
  beta-D-GlcNAc-(1->4)-Mur2Ac(oyl-L-Ala-gamma-D-Glu-L-Lys-D-Ala-D-Ala)-di-trans,octa-cis-undecaprenyl diphosphate + L-glutamine + ATP + H2O = beta-D-GlcNAc-(1->4)-Mur2Ac(oyl-L-Ala-D-isoglutaminyl-L-Lys-D-Ala-D-Ala)-di-trans,octa-cis-undecaprenyl diphosphate + L-glutamate + ADP + phosphate + H(+) [RHEA:57928]
  L-glutamine + H2O = L-glutamate + NH4(+) [RHEA:15889]
Member: lipid II isoglutaminyl synthase (glutamine-hydrolyzing) (EC 6.3.5.13). Genes: murT (FDG2_6305, A0A1C3PGN4)
  beta-D-GlcNAc-(1->4)-Mur2Ac(oyl-L-Ala-gamma-D-Glu-L-Lys-D-Ala-D-Ala)-di-trans,octa-cis-undecaprenyl diphosphate + L-glutamine + ATP + H2O = beta-D-GlcNAc-(1->4)-Mur2Ac(oyl-L-Ala-D-isoglutaminyl-L-Lys-D-Ala-D-Ala)-di-trans,octa-cis-undecaprenyl diphosphate + L-glutamate + ADP + phosphate + H(+) [RHEA:57928]
  beta-D-GlcNAc-(1->4)-Mur2Ac(oyl-L-Ala-gamma-D-O-P-Glu-L-Lys-D-Ala-D-Ala)-di-trans,octa-cis-undecaprenyl diphosphate + NH4(+) = beta-D-GlcNAc-(1->4)-Mur2Ac(oyl-L-Ala-D-isoglutaminyl-L-Lys-D-Ala-D-Ala)-di-trans,octa-cis-undecaprenyl diphosphate + phosphate + H(+) [RHEA:57932]
  beta-D-GlcNAc-(1->4)-Mur2Ac(oyl-L-Ala-gamma-D-Glu-L-Lys-D-Ala-D-Ala)-di-trans,octa-cis-undecaprenyl diphosphate + ATP = beta-D-GlcNAc-(1->4)-Mur2Ac(oyl-L-Ala-gamma-D-O-P-Glu-L-Lys-D-Ala-D-Ala)-di-trans,octa-cis-undecaprenyl diphosphate + ADP [RHEA:59488]
Other members. Genes: FDG2_0282 (A0A1C3NT80), FDG2_0295 (A0A1C3NT93), murJ (FDG2_6548, A0A1C3PH61)
